Glycosylphosphatidylinositol-anchor biosynthesis in Cyphomyrmex costatus

Class: Glycolipid biosynthesis. Proteins placed by automatic annotation (unreviewed entries).

Other members. Genes: ALC62_15247 (A0A151I7L4), ALC62_10748 (A0A151IDJ0), ALC62_10440 (A0A151IDU5), ALC62_09945 (A0A151IER1), ALC62_07627 (A0A151IHI2), ALC62_03013 (A0A151IMB5), ALC62_13781 (A0A195C664), ALC62_07713 (A0A195CLD5), ALC62_07711 (A0A195CN67), ALC62_07027 (A0A195CNE9), ALC62_05498 (A0A195CSY3), ALC62_03983 (A0A195CXA4), ALC62_02671 (A0A195D1Q5), ALC62_02143 (A0A195D1X6), ALC62_01263 (A0A195D4E7), ALC62_00239 (A0A195D7E5)
